Organism: Streptomyces acidicola. Proteins placed by automatic annotation (unreviewed entries).

Sub-pathway: phenylpyruvate from prephenate
Step 1 of 1: prephenate dehydratase (EC 4.2.1.51). Genes: pheA (FPZ41_46490, A0A5N8X9D4)
  prephenate + H(+) = 3-phenylpyruvate + CO2 + H2O [RHEA:21648]

Pathway: L-phenylalanine biosynthesis (amino-acid biosynthesis) in Streptomyces acidicola.
